MapMan bin: Chromatin organisation > post-translational histone modification > histone deacetylation
Species: Chenopodium quinoa
Database: MapMan bin assignment (PLAZA 5.0)
Identifier: 12.3.2
Parent bin: Chromatin organisation > post-translational histone modification
Child terms with annotated genes: Chromatin organisation > post-translational histone modification > histone deacetylation > HD1 histone deacetylase family (34); Chromatin organisation > post-translational histone modification > histone deacetylation > HD2 histone deacetylase (4); Chromatin organisation > post-translational histone modification > histone deacetylation > SIRTUIN histone deacetylase (4)

Chromatin organisation > post-translational histone modification > histone deacetylation > HD1 histone deacetylase family (34):
- AUR62010560
- AUR62010712
- AUR62017897
- AUR62022066
- AUR62022067
- AUR62024759
- AUR62028738
- AUR62032194
- AUR62033386
- AUR62034154
- AUR62036959
- AUR62037691
- AUR62038259
- LOC110681992 (histone deacetylase 14-like)
- LOC110682366 (WD40 repeat-containing protein HOS15-like)
- LOC110683574 (histone deacetylase 8-like)
- LOC110683740 (uncharacterized LOC110683740)
- LOC110688159 (histone deacetylase 8-like)
- LOC110692737 (uncharacterized LOC110692737)
- LOC110698095 (paired amphipathic helix protein Sin3-like 4)
- LOC110700339 (histone deacetylase 6-like)
- LOC110700692 (histone deacetylase 5-like)
- LOC110701361 (uncharacterized LOC110701361)
- LOC110702536 (histone deacetylase complex subunit SAP18-like)
- LOC110705453 (histone deacetylase 2-like)
- LOC110705454 (histone deacetylase 2-like)
- LOC110710184 (uncharacterized LOC110710184)
- LOC110713649 (paired amphipathic helix protein Sin3-like 4)
- LOC110714508 (histone deacetylase complex subunit SAP18-like)
- LOC110715288 (paired amphipathic helix protein Sin3-like 2)
- LOC110724571 (histone deacetylase 19-like)
- LOC110724881 (paired amphipathic helix protein Sin3-like 2)
- LOC110726348 (histone deacetylase 5-like)
- LOC110736687 (uncharacterized LOC110736687)

Chromatin organisation > post-translational histone modification > histone deacetylation > HD2 histone deacetylase (4):
AUR62023943 AUR62038297 AUR62041415 LOC110729392

Chromatin organisation > post-translational histone modification > histone deacetylation > SIRTUIN histone deacetylase (4):
- LOC110701293 (NAD-dependent protein deacylase SRT2-like)
- LOC110707007 (NAD-dependent protein deacetylase SRT1-like)
- LOC110735512 (NAD-dependent protein deacetylase SRT1-like)
- LOC110736623 (NAD-dependent protein deacylase SRT2-like)
